1-deoxy-D-xylulose 5-phosphate biosynthesis in Agrobacterium deltaense NCPPB 1641

Class: Metabolic intermediate biosynthesis. Proteins placed by automatic annotation (unreviewed entries).

Sub-pathway: 1-deoxy-D-xylulose 5-phosphate from D-glyceraldehyde 3-phosphate and pyruvate
Step 1 of 1: 1-deoxy-D-xylulose-5-phosphate synthase (EC 2.2.1.7). Genes: dxs (AGR7A_Cc270011, A0A1S7TP51)
  D-glyceraldehyde 3-phosphate + pyruvate + H(+) = 1-deoxy-D-xylulose 5-phosphate + CO2 [RHEA:12605]
